MapMan bin: Multi-process regulation > Rop-GTPase regulatory system > RopGEF guanine nucleotide exchange factor activities > exchange factor (PRONE)
Species: Oryza sativa Kitaake
Database: MapMan bin assignment (PLAZA 5.0)
Identifier: 27.4.3.1
Parent bin: Multi-process regulation > Rop-GTPase regulatory system > RopGEF guanine nucleotide exchange factor activities

Genes assigned to this bin (11):
- OsKitaake01g276900
- OsKitaake01g333100
- OsKitaake01g399900
- OsKitaake02g120400
- OsKitaake02g300900
- OsKitaake04g223000
- OsKitaake05g183500
- OsKitaake05g260800
- OsKitaake07g141200
- OsKitaake09g184500
- OsKitaake10g183800
